Organism: Endocarpon pusillum. Proteins placed by automatic annotation (unreviewed entries).

Sub-pathway: acetoacetyl-CoA from succinyl-CoA
Step 1 of 1: 3-oxoacid CoA-transferase (EC 2.8.3.5). Genes: GJ744_000532 (A0A8H7AAQ7)
  a 3-oxo acid + succinyl-CoA = a 3-oxoacyl-CoA + succinate [RHEA:24564]

Pathway: succinyl-CoA degradation (ketone metabolism) in Endocarpon pusillum.
